7,8-dihydroneopterin triphosphate biosynthesis in Clavibacter michiganensis

Class: Cofactor biosynthesis. Proteins placed by automatic annotation (unreviewed entries).

Sub-pathway: 7,8-dihydroneopterin triphosphate from GTP
Step 1 of 1: GTP cyclohydrolase I (EC 3.5.4.16). Genes: folE (BFL37_04630, A0A251YT12)
  GTP + H2O = 7,8-dihydroneopterin 3'-triphosphate + formate + H(+) [RHEA:17473]
